Propanoate degradation in Sediminivirga luteola

Class: Organic acid metabolism. Proteins placed by automatic annotation (unreviewed entries).

Member: aconitate hydratase (EC 4.2.1.3). Genes: GCM10011333_08890 (A0A8J2XEH0)
  citrate = D-threo-isocitrate [RHEA:10336]
Member: methylisocitrate lyase (EC 4.1.3.30). Genes: prpB (GCM10011333_00680, A0A8J2TV09)
  (2S,3R)-3-hydroxybutane-1,2,3-tricarboxylate = pyruvate + succinate [RHEA:16809]
Member: 3-isopropylmalate dehydratase (EC 4.2.1.33). Genes: leuC (GCM10011333_01990, A0A8J2XBH3)
  (2R,3S)-3-isopropylmalate = (2S)-2-isopropylmalate [RHEA:32287]
